Mycolic acid biosynthesis - Sulfurimonas marina
KEGG pathway smax00074
Organism: Sulfurimonas marina (Prokaryotes > Bacteria > Campylobacterota > Sulfurimonas)
The steps and any description are KEGG's general ones. This genome's genes are matched to them by orthology.
Only part of this genome's gene assignments is listed here.
Class: Metabolism > Lipid metabolism

Mycolic acids are alpha-alkyl, beta-hydroxy long-chain fatty acids, which are essential components of the cell walls of mycobacteria and related bacteria such as Nocardia and Rhodococcus. The structures of mycolic acids are composed of a meromycolic chain and an alpha-branch. Functional groups and carbon chain lengths vary depending on the genus, species and strain levels of bacteria. Corynebacteria also synthesize mycolic acids, called corynomycolic acids, which are shorter and less modified than mycobacterial mycolic acids. In mycobacteria, the biosynthetic pathway starts with de novo synthesis and elongation of fatty acids by FAS I and FAS II, respectively. FAS II products undergo further elongation, desaturation and modification to produce meromycolic acids, while carboxylation of very-long-chain acyl-CoA further elongated by FAS I yields carboxyacyl-CoA (alpha-branch). Mycolic beta-ketoester formed by condensation of the activated meromycolic chain and the carboxylated acyl chain, upon reduction, leads to the mature mycolate, TMM (trehalose monomycolate). Mycolyltransferase (Ag85) then catalyzes the transfer of a mycolate from TMM to the cell wall arabinogalactan and to other TMMs to form mAGP and TDM (trehalose dimycolate), respectively.

Reactions
Malonyl-CoA + Acyl-carrier protein => Malonyl-[acyl-carrier protein]. Malonyl-CoA + Acyl-carrier protein <=> CoA + Malonyl-[acyl-carrier protein] (R01626, EC 2.3.1.39). Catalysed by [acyl-carrier-protein] S-malonyltransferase: fabD (FJR03_04295).
Apo-[acyl-carrier protein] => Acyl-carrier protein. CoA + Apo-[acyl-carrier protein] <=> Adenosine 3',5'-bisphosphate + Acyl-carrier protein (R01625, EC 2.7.8.7). Catalysed by holo-[acyl-carrier protein] synthase: FJR03_07605.
